Organism: Pseudozyma flocculosa. Proteins placed by automatic annotation (unreviewed entries).

Other members. Genes: PSFLO_03504 (A0A5C3F2X0)

Pathway: selenocysteinyl-tRNA(Sec) biosynthesis (aminoacyl-trna biosynthesis) in Pseudozyma flocculosa.
